# RNA polymerase - Microlunatus elymi
KEGG pathway mik03020
Organism: Microlunatus elymi (Prokaryotes > Bacteria > Actinomycetota > Microlunatus)
The steps and any description are KEGG's general ones. This genome's genes are matched to them by orthology.
Only part of this genome's gene assignments is listed here.
Class: Genetic Information Processing > Transcription

Genes:
* rpoB (FOE78_05840): DNA-directed RNA polymerase subunit beta [K03043; EC 2.7.7.6]
